MapMan bin: RNA processing > organelle RNA modification > C-to-U RNA editing > PPR-type RNA editing factor activities > RNA editing factor *(CREF3)
Species: Solanum tuberosum
Database: MapMan bin assignment (Mercator4 v7, UniTato)
Identifier: 15.7.3.3.32
Parent bin: RNA processing > organelle RNA modification > C-to-U RNA editing > PPR-type RNA editing factor activities

Genes assigned to this bin (1):
- Soltu.DM.11G001190
